Carbohydrate-active enzymes of one genome, by CAZy family (locus or protein name [GenBank protein]).
Glycoside Hydrolases (GH) in 30 proteins; GlycosylTransferases (GT) in 74 proteins; Polysaccharide Lyases (PL) in 2 proteins; Carbohydrate Esterases (CE) in 3 proteins; Carbohydrate-Binding Modules (CBM) in 9 proteins

GH3
  NSJP_2759 [SLM48926.1]
  NSJP_1319 (NagZ) [SLM47491.1]
GH13
  NSJP_2229 (GlgE) [SLM48401.1]
  NSJP_2562 (AglA) [SLM48729.1]
  NSJP_3292 [SLM49459.1]
  NSJP_2225 (TreS) [SLM48397.1]
  NSJP_2858 [SLM49025.1]
  NSJP_1200 (TreY) [SLM47372.1]
GH15
  NSJP_1165 [SLM47337.1]
  NSJP_2746 [SLM48913.1]
  NSJP_1120 [SLM47292.1]
GH23
  NSJP_1538 [SLM47710.1]
  NSJP_0485 [SLM46657.1]
  NSJP_2417 (MltC) [SLM48589.1]
  NSJP_2590 [SLM48757.1]
  NSJP_0497 [SLM46669.1]
GH23+CBM50
  NSJP_0267 [SLM46439.1]
GH57
  NSJP_0216 [SLM46388.1]
GH77
  NSJP_2299 (MalQ) [SLM48471.1]
GH133
  NSJP_1180 [SLM47352.1]
GH176
  NSJP_1178 [SLM47350.1]
GHnc
  NSJP_0346 [SLM46518.1]
  NSJP_2869 [SLM49036.1]
  NSJP_2857 [SLM49024.1]
  NSJP_2764 [SLM48931.1]
GT2
  NSJP_0387 [SLM46559.1]
  NSJP_0243 [SLM46415.1]
  NSJP_0714 [SLM46886.1]
  NSJP_4097 [SLM50264.1]
  NSJP_4044 [SLM50211.1]
  NSJP_4040 [SLM50207.1]
  NSJP_0340 [SLM46512.1]
  NSJP_3675 [SLM49842.1]
  NSJP_3794 [SLM49961.1]
  NSJP_0006 (KdtX) [SLM46178.1]
  NSJP_0242 [SLM46414.1]
  NSJP_0170 [SLM46342.1]
  NSJP_4022 [SLM50189.1]
  NSJP_3811 [SLM49978.1]
  NSJP_4033 [SLM50200.1]
  NSJP_0235 [SLM46407.1]
  NSJP_0244 [SLM46416.1]
  NSJP_4041 [SLM50208.1]
  NSJP_4042 [SLM50209.1]
  NSJP_4050 [SLM50217.1]
  NSJP_0004 [SLM46176.1]
  NSJP_0003 [SLM46175.1]
  NSJP_0389 [SLM46561.1]
  NSJP_0005 [SLM46177.1]
  NSJP_4053 [SLM50220.1]
  NSJP_1943 [SLM48115.1]
GT2+GT1
  NSJP_0656 [SLM46828.1]
GT4
  NSJP_3484 [SLM49651.1]
  NSJP_4036 [SLM50203.1]
  NSJP_4024 [SLM50191.1]
  NSJP_4148 [SLM50315.1]
  NSJP_4133 [SLM50300.1]
  NSJP_4130 [SLM50297.1]
  NSJP_3802 [SLM49969.1]
  NSJP_0230 [SLM46402.1]
  NSJP_3806 [SLM49973.1]
  NSJP_3451 [SLM49618.1]
  NSJP_4161 [SLM50328.1]
  NSJP_0233 [SLM46405.1]
  NSJP_0001 [SLM46173.1]
  NSJP_3800 [SLM49967.1]
  NSJP_3804 [SLM49971.1]
  NSJP_1172 [SLM47344.1]
  NSJP_0007 [SLM46179.1]
  NSJP_0234 [SLM46406.1]
  NSJP_0246 [SLM46418.1]
  NSJP_4026 [SLM50193.1]
  NSJP_3453 [SLM49620.1]
  NSJP_0002 [SLM46174.1]
  NSJP_4147 [SLM50314.1]
  NSJP_2226 (TreT) [SLM48398.1]
GT5
  NSJP_4076 (GlgA) [SLM50243.1]
GT9
  NSJP_0127 [SLM46299.1]
  NSJP_0009 (GmhB) [SLM46181.1]
  NSJP_0008 [SLM46180.1]
  NSJP_4167 (fragment) [SLM50334.1]
GT19
  NSJP_0015 (LpxB) [SLM46187.1]
GT20
  NSJP_1119 (OtsA) [SLM47291.1]
GT26
  NSJP_3450 [SLM49617.1]
GT28
  NSJP_1733 (MurG) [SLM47905.1]
GT30
  NSJP_0011 (WaaA) [SLM46183.1]
GT35
  NSJP_2319 (GlgP) (fragment) [SLM48491.1]
  NSJP_2867 (GlgP) [SLM49034.1]
GT51
  NSJP_0930 (MtgA) [SLM47102.1]
  NSJP_0577 (MrcA) [SLM46749.1]
  NSJP_0442 [SLM46614.1]
GT81
  NSJP_3837 [SLM50004.1]
  NSJP_2227 [SLM48399.1]
  NSJP_3836 (GpgS) [SLM50003.1]
GT119
  NSJP_1732 (FtsW) [SLM47904.1]
  NSJP_2031 (MrdB) [SLM48203.1]
GT121
  NSJP_0259 [SLM46431.1]
GTnc
  NSJP_3810 [SLM49977.1]
PLnc
  NSJP_3791 [SLM49958.1]
  NSJP_3795 [SLM49962.1]
CE4
  NSJP_4052 (NodB) [SLM50219.1]
  NSJP_1618 [SLM47790.1]
CE11
  NSJP_1062 (LpxC) [SLM47234.1]
CBM48
  NSJP_1445 [SLM47617.1]
CBM48+GH13
  NSJP_2866 (GlgX) [SLM49033.1]
  NSJP_3005 (GlgB) [SLM49172.1]
  NSJP_1181 (TreZ) [SLM47353.1]
  NSJP_1129 (GlgX) [SLM47301.1]
  NSJP_2231 (GlgB) [SLM48403.1]
CBM50
  NSJP_4008 [SLM50175.1]
  NSJP_3199 [SLM49366.1]

Name of this entry: Nitrospira japonica.